One subsystem of EMBL GEMs Nonomuraea pusilla DSM 43357, a genome-scale metabolic model of Nonomuraea pusilla DSM 43357: 9 reactions and 14 genes.
The model file names no subsystems; reactions are grouped by the subsystem or pathway that their identifiers have in BiGG, VMH, KEGG or MetaCyc, so a group may be only a fragment of its pathway.

- CoA + S Succinyldihydrolipoamide → Succinyl-CoA + Dihydrolipoamide in the cytosol. Oxoglutarate dehydrogenase (dihydrolipoamide S-succinyltransferase) (EC 2.3.1.61), encoded by WP_091099767.1.
- ATP + CoA + Succinate ⇌ ADP + Phosphate + Succinyl-CoA in the cytosol. Succinyl-CoA synthetase (ADP-forming) (EC 6.2.1.5), encoded by WP_055506489.1 and WP_055506490.1.
- Fumarate + H2O ⇌ L-Malate in the cytosol. Fumarase (EC 4.2.1.2), encoded by WP_055508261.1 or WP_091097860.1.
- L-Malate + NAD+ ⇌ H+ + NADH + Oxaloacetate in the cytosol. Malate dehydrogenase (EC 1.1.1.37), encoded by WP_055506526.1 or WP_091105950.1.
- Acetyl-CoA + H2O + Oxaloacetate → Citrate + CoA + H+ in the cytosol. Citrate synthase (EC 2.3.3.3), encoded by WP_055505050.1 or WP_091102171.1.
- Citrate ⇌ Isocitrate in the cytosol. Aconitase (EC 4.2.1.3), encoded by WP_091099343.1.
- Isocitrate + NADP+ ⇌ 2-Oxoglutarate + CO2 + NADPH in the cytosol. Isocitrate dehydrogenase (NADP) (EC 1.1.1.42), encoded by WP_055506510.1.
- 2-Oxoglutarate + H+ → CO2 + Succinic semialdehyde in the cytosol. 2 oxoglutarate decarboxylase (EC 4.1.1.71), encoded by WP_055505284.1 or WP_082535020.1.
- Citrate → Acetate + Oxaloacetate in the cytosol. Citrate lyase (EC 4.1.3.6), encoded by WP_055501069.1.

Genes: WP_091099343.1, WP_091099767.1, WP_055501069.1, WP_055505050.1, WP_091102171.1, WP_055508261.1, WP_091097860.1, WP_055506510.1, WP_055506526.1, WP_091105950.1, WP_055505284.1, WP_082535020.1, WP_055506489.1, WP_055506490.1

Subsystem: Citric Acid Cycle